EMBL GEMs Nitratifractor salsuginis DSM 16511: Pyruvate metabolism
Organism: Nitratifractor salsuginis DSM 16511
5 reactions and 5 genes.
The model file names no subsystems; reactions are grouped by the subsystem or pathway that their identifiers have in BiGG, VMH, KEGG or MetaCyc, so a group may be only a fragment of its pathway.

reaction | equation | compartment | EC | gene rule | PMID
Acetate kinase | Acetate + ATP ⇌ Acetyl phosphate + ADP | cytosol | 2.7.2.15 | WP_013553212.1 or WP_013553719.1 | -
Phosphotransacetylase | Acetyl-CoA + Phosphate ⇌ Acetyl phosphate + CoA | cytosol | 2.3.1.8 | WP_013553718.1 | -
Acetyl-CoA synthetase | Acetate + ATP + CoA → Acetyl-CoA + AMP + Diphosphate | cytosol | 6.2.1.1 | WP_013554014.1 | -
Acetaldehyde dehydrogenase (acetylating) | Acetaldehyde + CoA + NAD+ ⇌ Acetyl-CoA + H+ + NADH | cytosol | 1.2.1.10 | WP_013554352.1 | -
Alcohol dehydrogenase (ethanol) | Ethanol + NAD+ ⇌ Acetaldehyde + H+ + NADH | cytosol | 1.1.1.71 | WP_013554352.1 | -